AGORA2 Corynebacterium pseudogenitalium ATCC 33035: Starch and sucrose metabolism
Organism: Corynebacterium pseudogenitalium ATCC 33035
8 reactions and 5 genes.

reaction | equation | compartment | EC | gene rule | PMID
GLCP: glycogen phosphorylase | Glycogen + phosphate → D-Glucose 1-phosphate | cytosol | - | HMPREF0305_RS09320 | -
TRE6PS: alpha,alpha-trehalose-phosphate synthase (UDP-forming) | D-Glucose 6-phosphate + UDPglucose → H+ + alpha,alpha-Trehalose 6-phosphate + UDP | cytosol | 2.4.1.15 | HMPREF0305_RS10660 | -
TRE6PP: trehalose-phosphatase | H2O + alpha,alpha-Trehalose 6-phosphate → phosphate + Trehalose | cytosol | 3.1.3.12 | HMPREF0305_RS10650 | -
MTI: maltose trehalose isomerase | Trehalose ⇌ Maltose | cytosol | 5.4.99.16 | HMPREF0305_RS00725 | -
AMALT1: Amylomaltase (maltotriose) | Maltose + maltotriose → D-glucose + Maltotetraose | cytosol | 2.4.1.25 | HMPREF0305_RS06110 | -
AMALT2: Amylomaltase (maltotetraose) | Maltose + Maltotetraose → D-glucose + maltopentaose | cytosol | 2.4.1.25 | HMPREF0305_RS06110 | -
AMALT3: Amylomaltase (maltopentaose) | Maltose + maltopentaose → D-glucose + Maltohexaose | cytosol | 2.4.1.25 | HMPREF0305_RS06110 | -
AMALT4: Amylomaltase (maltohexaose) | Maltose + Maltohexaose → D-glucose + maltoheptaose | cytosol | 2.4.1.25 | HMPREF0305_RS06110 | -